MapMan bin: Protein modification > phosphorylation > CAMK protein kinase superfamily > SNF1-related SnRK1 kinase complex > regulatory subunit betagamma
Species: Quercus lobata
Database: MapMan bin assignment (PLAZA 5.0)
Identifier: 18.4.5.1.4
Parent bin: Protein modification > phosphorylation > CAMK protein kinase superfamily > SNF1-related SnRK1 kinase complex

Genes assigned to this bin (3):
- LOC115994623 (sucrose nonfermenting 4-like protein)
- QL03p007418
- QL03p007686
